MapMan bin: RNA biosynthesis > RNA polymerase II-dependent transcription > transcription co-activation > SAGA complex > DUB histone deubiquitinating module > component UBP22
Species: Oryza sativa Japonica Group
Database: MapMan bin assignment (MapMan store resource 541)
Identifier: 15.3.4.3.2.2
Parent bin: RNA biosynthesis > RNA polymerase II-dependent transcription > transcription co-activation > SAGA complex > DUB histone deubiquitinating module

Genes assigned to this bin (1):
- LOC_Os04g55360
